A KEGG organism pathway
Organism: Methylobacterium fujisawaense (Prokaryotes > Bacteria > Alphaproteobacteria > Methylobacterium)
Derived from the reference map by orthology, which does not show that the pathway is active here.
Only part of this genome's gene assignments is listed here.

## Reactions
* 2-Oxo-2,3-dihydrofuran-5-acetate => 3-Oxoadipate. 2-Oxo-2,3-dihydrofuran-5-acetate + H2O <=> 3-Oxoadipate (R02991, EC 3.1.1.24). Catalysed by 3-oxoadipate enol-lactonase: pcaD (ABC766_21300).
* 2-Hydroxy-2,4-pentadienoate => 4-Hydroxy-2-oxopentanoate. 2-Hydroxy-2,4-pentadienoate + H2O <=> 4-Hydroxy-2-oxopentanoate (R02601, EC 4.2.1.80). Catalysed by 2-oxopent-4-enoate/cis-2-oxohex-4-enoate hydratase: ABC766_18390.
* 3-Hydroxypimeloyl-CoA => 3-Oxopimeloyl-CoA. 3-Hydroxypimeloyl-CoA + NAD+ <=> 3-Oxopimeloyl-CoA + NADH + H+ (R05305, EC 1.1.1.35). Catalysed by 3-hydroxyacyl-CoA dehydrogenase / enoyl-CoA hydratase / 3-hydroxybutyryl-CoA epimerase: ABC766_10945; 3-hydroxyacyl-CoA dehydrogenase: ABC766_03800.
* Crotonoyl-CoA => (S)-3-Hydroxybutanoyl-CoA. (S)-3-Hydroxybutanoyl-CoA <=> Crotonoyl-CoA + H2O (R03026, EC 4.2.1.17). Catalysed by 3-hydroxyacyl-CoA dehydrogenase / enoyl-CoA hydratase / 3-hydroxybutyryl-CoA epimerase: ABC766_10945.
* Acetoacetyl-CoA => Acetyl-CoA. 2 Acetyl-CoA <=> CoA + Acetoacetyl-CoA (R00238, EC 2.3.1.9). Catalysed by acetyl-CoA C-acetyltransferase: ABC766_05745, bktB (ABC766_16620).

Name of this pathway: Benzoate degradation - Methylobacterium fujisawaense
KEGG pathway mfuj00362
Class: Metabolism > Xenobiotics biodegradation and metabolism
